Organism: Oryza alta
Source: MapMan bin assignment (PLAZA 5.0)

Hydroxyproline-rich glycoprotein activities (125):
GWHGAZTO041139 GWHGAZTO000669 GWHGAZTO014410 GWHGAZTO022554 GWHGAZTO095833 GWHGAZTO027085 GWHGAZTO016487 GWHGAZTO051930 GWHGAZTO089157 GWHGAZTO002410 GWHGAZTO089919 GWHGAZTO036179 GWHGAZTO017929 GWHGAZTO058824 GWHGAZTO036181 GWHGAZTO058208 GWHGAZTO092641 GWHGAZTO055207 GWHGAZTO089916 GWHGAZTO049204 GWHGAZTO044798 GWHGAZTO094924 GWHGAZTO080689 GWHGAZTO077065 GWHGAZTO056643
GWHGAZTO088684 GWHGAZTO096777 GWHGAZTO090143 GWHGAZTO042247 GWHGAZTO021920 GWHGAZTO075601 GWHGAZTO027202 GWHGAZTO076979 GWHGAZTO042419 GWHGAZTO042450 GWHGAZTO089821 GWHGAZTO042269 GWHGAZTO017934 GWHGAZTO076966 GWHGAZTO048350 GWHGAZTO084139 GWHGAZTO084390 GWHGAZTO002563 GWHGAZTO055997 GWHGAZTO025235 GWHGAZTO006857 GWHGAZTO098349 GWHGAZTO033864 GWHGAZTO090664 GWHGAZTO047871
GWHGAZTO086859 GWHGAZTO086031 GWHGAZTO067695 GWHGAZTO049093 GWHGAZTO015880 GWHGAZTO089932 GWHGAZTO076964 GWHGAZTO042276 GWHGAZTO077497 GWHGAZTO089927 GWHGAZTO006497 GWHGAZTO031016 GWHGAZTO081916 GWHGAZTO053527 GWHGAZTO058288 GWHGAZTO000284 GWHGAZTO090082 GWHGAZTO094503 GWHGAZTO033040 GWHGAZTO047253 GWHGAZTO027200 GWHGAZTO089920 GWHGAZTO032891 GWHGAZTO000911 GWHGAZTO039913
GWHGAZTO076919 GWHGAZTO072184 GWHGAZTO027043 GWHGAZTO073463 GWHGAZTO018341 GWHGAZTO004304 GWHGAZTO035211 GWHGAZTO003628 GWHGAZTO037163 GWHGAZTO078343 GWHGAZTO051998 GWHGAZTO076034 GWHGAZTO095739 GWHGAZTO020550 GWHGAZTO083340 GWHGAZTO093460 GWHGAZTO076920 GWHGAZTO079637 GWHGAZTO079734 GWHGAZTO042130 GWHGAZTO069889 GWHGAZTO027042 GWHGAZTO005897 GWHGAZTO073971 GWHGAZTO092322
GWHGAZTO077061 GWHGAZTO075193 GWHGAZTO015356 GWHGAZTO098417 GWHGAZTO027099 GWHGAZTO085111 GWHGAZTO005636 GWHGAZTO055016 GWHGAZTO067230 GWHGAZTO085109 GWHGAZTO023786 GWHGAZTO053353 GWHGAZTO046600 GWHGAZTO077068 GWHGAZTO026096 GWHGAZTO042283 GWHGAZTO064994 GWHGAZTO068154 GWHGAZTO030055 GWHGAZTO001057 GWHGAZTO012974 GWHGAZTO027198 GWHGAZTO082067 GWHGAZTO027087 GWHGAZTO050279

Expansin activities (69):
GWHGAZTO039671, GWHGAZTO054198, GWHGAZTO069284, GWHGAZTO019716, GWHGAZTO061850, GWHGAZTO061054, GWHGAZTO017599, GWHGAZTO077255, GWHGAZTO008712, GWHGAZTO022187, GWHGAZTO023853, GWHGAZTO000565, GWHGAZTO091314, GWHGAZTO000557, GWHGAZTO096360, GWHGAZTO022190, GWHGAZTO036597, GWHGAZTO020753, GWHGAZTO069293, GWHGAZTO008708, GWHGAZTO084299, GWHGAZTO022191, GWHGAZTO080257, GWHGAZTO024745, GWHGAZTO000567,
GWHGAZTO000561, GWHGAZTO043950, GWHGAZTO074856, GWHGAZTO069288, GWHGAZTO089279, GWHGAZTO027378, GWHGAZTO082696, GWHGAZTO058048, GWHGAZTO028423, GWHGAZTO024744, GWHGAZTO005719, GWHGAZTO061055, GWHGAZTO040142, GWHGAZTO000564, GWHGAZTO054422, GWHGAZTO017596, GWHGAZTO040334, GWHGAZTO071382, GWHGAZTO017588, GWHGAZTO033701, GWHGAZTO072376, GWHGAZTO009562, GWHGAZTO035377, GWHGAZTO080779, GWHGAZTO022186,
GWHGAZTO022185, GWHGAZTO074089, GWHGAZTO049786, GWHGAZTO033697, GWHGAZTO067245, GWHGAZTO000560, GWHGAZTO061060, GWHGAZTO085499, GWHGAZTO054202, GWHGAZTO021973, GWHGAZTO043781, GWHGAZTO073338, GWHGAZTO000337, GWHGAZTO074851, GWHGAZTO074430, GWHGAZTO082707, GWHGAZTO030606, GWHGAZTO008709, GWHGAZTO078211

MapMan bin: Cell wall organisation > cell wall proteins
Identifier: 21.4
Parent bin: Cell wall organisation
Child terms with annotated genes: Cell wall organisation > cell wall proteins > hydroxyproline-rich glycoprotein activities (125); Cell wall organisation > cell wall proteins > expansin activities (69)
